EMBL GEMs Niabella ginsenosidivorans BS26: Pentose phosphate pathway
Organism: Niabella ginsenosidivorans BS26
10 reactions and 13 genes.
The model file names no subsystems; reactions are grouped by the subsystem or pathway that their identifiers have in BiGG, VMH, KEGG or MetaCyc, so a group may be only a fragment of its pathway.

- 2-Dehydro-3-deoxy-D-gluconate 6-phosphate => Glyceraldehyde 3-phosphate + Pyruvate in the cytosol. 2-dehydro-3-deoxy-phosphogluconate aldolase (EC 4.1.2.55), encoded by WP_067759070.1.
- Glyceraldehyde 3-phosphate + Sedoheptulose 7-phosphate <=> D-Erythrose 4-phosphate + D-Fructose 6-phosphate in the cytosol. Transaldolase (EC 2.2.1.2), encoded by WP_067759305.1.
- Sedoheptulose 1,7-bisphosphate <=> Dihydroxyacetone phosphate + D-Erythrose 4-phosphate in the cytosol. Sedoheptulose 1,7-bisphosphate D-glyceraldehyde-3-phosphate-lyase (EC 4.1.2.13), encoded by WP_067754392.1.
- D-Erythrose 4-phosphate + D-Xylulose 5-phosphate <=> D-Fructose 6-phosphate + Glyceraldehyde 3-phosphate in the cytosol. Transketolase (EC 2.2.1.1), encoded by WP_067750959.1 and WP_067761338.1.
- Alpha-D-Ribose 5-phosphate + D-Xylulose 5-phosphate <=> Glyceraldehyde 3-phosphate + Sedoheptulose 7-phosphate in the cytosol. Transketolase (EC 2.2.1.1), encoded by WP_067750959.1 and WP_067761338.1.
- D-Glucose 6-phosphate + Nicotinamide adenine dinucleotide phosphate <=> 6-phospho-D-glucono-1,5-lactone + H+ + Nicotinamide adenine dinucleotide phosphate - reduced in the cytosol. Glucose 6-phosphate dehydrogenase (EC 1.1.1.49), encoded by WP_067758870.1.
- 6-phospho-D-glucono-1,5-lactone + H2O => 6-Phospho-D-gluconate + H+ in the cytosol. 6-phosphogluconolactonase (EC 3.1.1.31), encoded by WP_067755176.1 or WP_067759641.1.
- 6-Phospho-D-gluconate + Nicotinamide adenine dinucleotide phosphate => CO2 + Nicotinamide adenine dinucleotide phosphate - reduced + D-Ribulose 5-phosphate in the cytosol. Phosphogluconate dehydrogenase (EC 1.1.1.44), encoded by WP_067759636.1 or WP_067760985.1.
- D-Ribulose 5-phosphate <=> D-Xylulose 5-phosphate in the cytosol. Ribulose 5-phosphate 3-epimerase (EC 5.1.3.1), encoded by WP_067758659.1.
- Alpha-D-Ribose 5-phosphate <=> D-Ribulose 5-phosphate in the cytosol. Ribose-5-phosphate isomerase (EC 5.3.1.6), encoded by WP_067750506.1 or WP_067750878.1.